Phenylalanine, tyrosine and tryptophan biosynthesis - Scomber japonicus (chub mackerel)
KEGG pathway sjo00400
Organism: Scomber japonicus (chub mackerel) (Eukaryotes > Animals > Fishes > other Teleostei)
Genes are placed on KEGG's reference pathway by orthology. The organism may not use every step.
Class: Metabolism > Amino acid metabolism

Reactions
Phenylpyruvate <=> L-Phenylalanine. L-Phenylalanine + 2-Oxoglutarate <=> Phenylpyruvate + L-Glutamate (R00694, EC 2.6.1.1, 2.6.1.5). Catalysed by tyrosine aminotransferase: tat (128358377); aspartate aminotransferase, cytoplasmic: got1l1 (128364949), got1 (128372652); aspartate aminotransferase, mitochondrial: got2b (128362399).
3-(4-Hydroxyphenyl)pyruvate <=> L-Tyrosine. L-Tyrosine + 2-Oxoglutarate <=> 3-(4-Hydroxyphenyl)pyruvate + L-Glutamate (R00734, EC 2.6.1.1, 2.6.1.5). Catalysed by tyrosine aminotransferase: tat; aspartate aminotransferase, cytoplasmic: got1l1, got1; aspartate aminotransferase, mitochondrial: got2b.
L-Phenylalanine => Phenylpyruvate. L-Phenylalanine + H2O + Oxygen <=> Phenylpyruvate + Ammonia + Hydrogen peroxide (R00689, EC 1.4.3.2). Catalysed by L-amino-acid oxidase: il4i1 (128360557), 128383623, 128384080, 128384086.
L-Phenylalanine => L-Tyrosine. Tetrahydrobiopterin + L-Phenylalanine + Oxygen <=> Dihydrobiopterin + L-Tyrosine + H2O (R01795, EC 1.14.16.1). Catalysed by phenylalanine-4-hydroxylase: pah (128353459).
L-Tyrosine => 3-(4-Hydroxyphenyl)pyruvate. L-Tyrosine + H2O + Oxygen <=> 3-(4-Hydroxyphenyl)pyruvate + Ammonia + Hydrogen peroxide (R00729, EC 1.4.3.2). Catalysed by L-amino-acid oxidase: il4i1, 128383623, 128384080, 128384086.
